Asparagine biosynthesis in Thalassospiraceae bacterium LMO-JJ14

Genome GCA_021555105.2 (Alphaproteobacteria); 1 of 2 orthologous groups present.

- AsnB, Asparagine synthetase B (glutamine-hydrolyzing) (COG0367; EC 6.3.5.4): L2D14_02435 (WNK00292.1, 634 aa), L2D14_07975 (WNK01358.1, 673 aa), L2D14_07990 (WNK01361.1, 649 aa), L2D14_14730 (WNJ99115.1, 609 aa), L2D14_15400 (WNJ99243.1, 590 aa)
Not found in this genome: AsnA (COG2502)
